Organism: Natronorubrum sulfidifaciens JCM 14089. Proteins placed by automatic annotation (unreviewed entries).

Member: diphthine synthase (EC 2.1.1.98). Genes: dphB (C495_03872, L9WDK7)
  2-[(3S)-amino-3-carboxypropyl]-L-histidyl-[translation elongation factor 2] + 3 S-adenosyl-L-methionine = diphthine-[translation elongation factor 2] + 3 S-adenosyl-L-homocysteine + 3 H(+) [RHEA:36415]
Member: 2-(3-amino-3-carboxypropyl)histidine synthase (EC 2.5.1.108). Genes: C495_15277 (L9W225)
  L-histidyl-[translation elongation factor 2] + S-adenosyl-L-methionine = 2-[(3S)-amino-3-carboxypropyl]-L-histidyl-[translation elongation factor 2] + S-methyl-5'-thioadenosine + H(+) [RHEA:36783]

Pathway: peptidyl-diphthamide biosynthesis (protein modification) in Natronorubrum sulfidifaciens JCM 14089.
